Organism: Rattus norvegicus (translated from human by orthology)

Regulation collected from pathway and interaction resources:
1. A6J4J4 acts on [this gene product] [SPIKE; PMID 17525332]
2. Atr acts on [this gene product] [SPIKE; PMID 18077418]
3. A0A0G2JSI8 regulates transcription of [this gene product] [HTRIdb; PMID 20610535]
4. Binding partners, no direction known: Trmt61a [HINT, HPRD, IntAct, SPIKE; PMID 16043508, 26470919, 33961781]

Target: A6HQH3
Identifier: A6HQH3